Activation of GABAB receptors

Organism: Dictyostelium discoideum
Source: Reactome R-DDI-991365; GO: chemical synaptic transmission (GO:0007268)

Inferred computationally, by protein orthology, from the curated human pathway; names of forms and residue numbers follow that pathway's proteins.

PMID: 20655481

Parent pathway: GABA B receptor activation
Sub-pathways:
- Adenylate cyclase inhibitory pathway

Genes (sub-pathways included) (14): acaA, gbqA, gpaA, gpaB, gpaC, gpaD, gpaE, gpaF, gpaG, gpaH, gpaI, gpaJ, gpaK, gpaL